RNA polymerase in Niveibacterium microcysteis HC41

Genome GCF_017161445.1 (Betaproteobacteria); 8 of 16 orthologous groups present.

- RpoA, DNA-directed RNA polymerase, alpha subunit/40 kD subunit (COG0202): JY500_RS03485 (WP_172204981.1, 327 aa)
- RpoB, DNA-directed RNA polymerase, beta subunit/140 kD subunit (COG0085): JY500_RS03320 (WP_172205334.1, 1377 aa)
- RpoC, DNA-directed RNA polymerase, beta' subunit/160 kD subunit (COG0086): JY500_RS03325 (WP_172205337.1, 1401 aa)
- RpoD, DNA-directed RNA polymerase, sigma subunit (sigma70/sigma32) (COG0568): JY500_RS02890 (WP_172201062.1, 285 aa), JY500_RS08250 (WP_172204387.1, 312 aa), JY500_RS17385 (WP_172204814.1, 654 aa)
- RpoE, DNA-directed RNA polymerase specialized sigma subunit, sigma24 family (COG1595): JY500_RS05505 (WP_172203732.1, 170 aa), JY500_RS06395 (WP_206255574.1, 198 aa), JY500_RS06740 (WP_206256427.1, 166 aa), JY500_RS06835 (WP_246479889.1, 184 aa), JY500_RS13630 (WP_206253179.1, 174 aa), JY500_RS14915 (WP_172197871.1, 199 aa), JY500_RS20575 (WP_206254419.1, 244 aa)
- RpoN, DNA-directed RNA polymerase specialized sigma subunit, sigma54 homolog (COG1508): JY500_RS00700 (WP_206254724.1, 489 aa)
- RpoZ, DNA-directed RNA polymerase, subunit K/omega (COG1758): JY500_RS08870 (WP_172203053.1, 68 aa)
- FliA, DNA-directed RNA polymerase specialized sigma subunit (COG1191): JY500_RS09100 (WP_172203012.1, 251 aa)
Not found in this genome: RpoE (COG3343), RpoEps (COG5503), RpoF (COG1460), RPB5 (COG2012), RPB7 (COG1095), RPB9 (COG1594), RPB11 (COG1761), RPC10 (COG1996)
